# Predicted complex GTF2A1-GTF2A2-TBP-TBPL1
Organism: Homo sapiens
Complex Portal accession: CPX-16236

Components:
TBP (TATA-box-binding protein, UniProt P20226)
GTF2A1 (Transcription initiation factor IIA subunit 1, UniProt P52655)
GTF2A2 (Transcription initiation factor IIA subunit 2, UniProt P52657)
TBPL1 (TATA box-binding protein-like 1, UniProt P62380)

hu.MAP: huMAP3_04722.1
Evidence: machine learning method evidence used in automatic assertion (ECO:0008004)